Lipid metabolism > fatty acid biosynthesis > plastidial fatty acid synthase (ptFAS) system > ketoacyl-ACP synthase (ptKAS) activities > ketoacyl-ACP synthase I
Magnolia biondii, MapMan bin assignment (PLAZA 5.0)

Identifier: 5.1.4.2.1
Parent bin: Lipid metabolism > fatty acid biosynthesis > plastidial fatty acid synthase (ptFAS) system > ketoacyl-ACP synthase (ptKAS) activities

Genes assigned to this bin (3):
- MBI07_g37204_MAGBIO
- MBI14_g02870_MAGBIO
- MBI06_g10866_MAGBIO
